# Valine, leucine and isoleucine degradation - Anoxybacteroides amylolyticum
KEGG pathway aamy00280
Organism: Anoxybacteroides amylolyticum (Prokaryotes > Bacteria > Bacilli > Anoxybacteroides)
Derived from the reference map by orthology, which does not show that the pathway is active here.
Class: Metabolism > Amino acid metabolism

## Leucine degradation, leucine => acetoacetate + acetyl-CoA (module M00036, partly present)
1. L-Leucine <=> 4-Methyl-2-oxopentanoate. L-Leucine + 2-Oxoglutarate <=> 4-Methyl-2-oxopentanoate + L-Glutamate (R01090, EC 2.6.1.42). Catalysed by branched-chain amino acid aminotransferase: ilvE (GFC30_2928).
2. 4-Methyl-2-oxopentanoate + Enzyme N6-(lipoyl)lysine => [Dihydrolipoyllysine-residue (2-methylpropanoyl)transferase] S-(3-methylbutanoyl)dihydrolipoyllysine. 4-Methyl-2-oxopentanoate + Thiamin diphosphate <=> 3-Methyl-1-hydroxybutyl-ThPP + CO2 (R07601, EC 1.2.4.4). Catalysed by 2-oxoisovalerate dehydrogenase E1 component subunit alpha: pdhA (GFC30_1773), GFC30_2567; 2-oxoisovalerate dehydrogenase E1 component subunit beta: GFC30_1774, bfmBAB (GFC30_2566). Then: 3-Methyl-1-hydroxybutyl-ThPP + Enzyme N6-(lipoyl)lysine <=> [Dihydrolipoyllysine-residue (2-methylpropanoyl)transferase] S-(3-methylbutanoyl)dihydrolipoyllysine + Thiamin diphosphate (R07602, EC 1.2.4.4). Catalysed by 2-oxoisovalerate dehydrogenase E1 component subunit alpha: pdhA, GFC30_2567; 2-oxoisovalerate dehydrogenase E1 component subunit beta: GFC30_1774, bfmBAB.
3. [Dihydrolipoyllysine-residue (2-methylpropanoyl)transferase] S-(3-methylbutanoyl)dihydrolipoyllysine => 3-Methylbutanoyl-CoA + Enzyme N6-(dihydrolipoyl)lysine. 3-Methylbutanoyl-CoA + Enzyme N6-(dihydrolipoyl)lysine <=> CoA + [Dihydrolipoyllysine-residue (2-methylpropanoyl)transferase] S-(3-methylbutanoyl)dihydrolipoyllysine (R04097, EC 2.3.1.168). Catalysed by 2-oxoisovalerate dehydrogenase E2 component (dihydrolipoyl transacylase): GFC30_1775, GFC30_2565.
4. Enzyme N6-(dihydrolipoyl)lysine => Enzyme N6-(lipoyl)lysine. Enzyme N6-(dihydrolipoyl)lysine + NAD+ <=> Enzyme N6-(lipoyl)lysine + NADH + H+ (R07618, EC 1.8.1.4). Catalysed by dihydrolipoyl dehydrogenase: lpdA (GFC30_1357), lpdA (GFC30_1777), lpdA (GFC30_2568).
5. From the product of step 3: 3-Methylbutanoyl-CoA => 3-Methylcrotonyl-CoA. 3-Methylbutanoyl-CoA + FAD <=> 3-Methylcrotonyl-CoA + FADH2 (R04095, EC 1.3.8.7). Catalysed by acyl-CoA dehydrogenase: GFC30_1306, GFC30_1610, GFC30_1945.
6. 3-Methylcrotonyl-CoA => 3-Methylglutaconyl-CoA. Reaction R04138. No gene is listed for this step.
7. 3-Methylglutaconyl-CoA <=> (S)-3-Hydroxy-3-methylglutaryl-CoA. Reaction R02085. No gene is listed for this step.
8. (S)-3-Hydroxy-3-methylglutaryl-CoA => Acetoacetate. (S)-3-Hydroxy-3-methylglutaryl-CoA <=> Acetyl-CoA + Acetoacetate (R01360, EC 4.1.3.4). Catalysed by hydroxymethylglutaryl-CoA lyase: yngG (GFC30_1897).

## Propanoyl-CoA metabolism, propanoyl-CoA => succinyl-CoA (module M00741, partly present)
1. Propanoyl-CoA => (S)-Methylmalonyl-CoA. ATP + Propanoyl-CoA + HCO3- <=> ADP + Orthophosphate + (S)-Methylmalonyl-CoA (R01859, EC 6.4.1.3). Catalysed by propionyl-CoA carboxylase beta subunit: GFC30_2550.
2. (S)-Methylmalonyl-CoA <=> (R)-Methylmalonyl-CoA. (R)-Methylmalonyl-CoA <=> (S)-Methylmalonyl-CoA (R02765, EC 5.1.99.1). Catalysed by methylmalonyl-CoA/ethylmalonyl-CoA epimerase: mce (GFC30_2551).
3. (R)-Methylmalonyl-CoA <=> Succinyl-CoA (R00833, EC 5.4.99.2). Catalysed by methylmalonyl-CoA mutase: GFC30_2560, GFC30_2561.

## Further reactions
- L-Leucine <=> 4-Methyl-2-oxopentanoate. L-Leucine + H2O + NAD+ <=> 4-Methyl-2-oxopentanoate + Ammonia + NADH + H+ (R01088, EC 1.4.1.9). Catalysed by leucine dehydrogenase: ldh (GFC30_2570).
- 3-Methyl-2-oxobutanoic acid + Thiamin diphosphate => 2-Methyl-1-hydroxypropyl-ThPP. 3-Methyl-2-oxobutanoic acid + Thiamin diphosphate <=> 2-Methyl-1-hydroxypropyl-ThPP + CO2 (R07599, EC 1.2.4.4). Catalysed by 2-oxoisovalerate dehydrogenase E1 component subunit alpha: pdhA, GFC30_2567; 2-oxoisovalerate dehydrogenase E1 component subunit beta: GFC30_1774, bfmBAB.
- 2-Methyl-1-hydroxypropyl-ThPP + Enzyme N6-(lipoyl)lysine <=> [Dihydrolipoyllysine-residue (2-methylpropanoyl)transferase] S-(2-methylpropanoyl)dihydrolipoyllysine + Thiamin diphosphate (R07600, EC 1.2.4.4). Catalysed by 2-oxoisovalerate dehydrogenase E1 component subunit alpha: pdhA, GFC30_2567; 2-oxoisovalerate dehydrogenase E1 component subunit beta: GFC30_1774, bfmBAB.
- (S)-3-Methyl-2-oxopentanoic acid + Thiamin diphosphate => 2-Methyl-1-hydroxybutyl-ThPP. (S)-3-Methyl-2-oxopentanoic acid + Thiamin diphosphate <=> 2-Methyl-1-hydroxybutyl-ThPP + CO2 (R07603, EC 1.2.4.4). Catalysed by 2-oxoisovalerate dehydrogenase E1 component subunit alpha: pdhA, GFC30_2567; 2-oxoisovalerate dehydrogenase E1 component subunit beta: GFC30_1774, bfmBAB.
- Enzyme N6-(lipoyl)lysine + 2-Methyl-1-hydroxybutyl-ThPP => [Dihydrolipoyllysine-residue (2-methylpropanoyl)transferase] S-(2-methylbutanoyl)dihydrolipoyllysine + Thiamin diphosphate. 2-Methyl-1-hydroxybutyl-ThPP + Enzyme N6-(lipoyl)lysine <=> [Dihydrolipoyllysine-residue (2-methylpropanoyl)transferase] S-(2-methylbutanoyl)dihydrolipoyllysine + Thiamin diphosphate (R07604, EC 1.2.4.4). Catalysed by 2-oxoisovalerate dehydrogenase E1 component subunit alpha: pdhA, GFC30_2567; 2-oxoisovalerate dehydrogenase E1 component subunit beta: GFC30_1774, bfmBAB.
- [Dihydrolipoyllysine-residue (2-methylpropanoyl)transferase] S-(2-methylbutanoyl)dihydrolipoyllysine => (S)-2-Methylbutanoyl-CoA + Enzyme N6-(dihydrolipoyl)lysine. (S)-2-Methylbutanoyl-CoA + Enzyme N6-(dihydrolipoyl)lysine <=> CoA + [Dihydrolipoyllysine-residue (2-methylpropanoyl)transferase] S-(2-methylbutanoyl)dihydrolipoyllysine (R03174, EC 2.3.1.168). Catalysed by 2-oxoisovalerate dehydrogenase E2 component (dihydrolipoyl transacylase): GFC30_1775, GFC30_2565.
- (S)-2-Methylbutanoyl-CoA => 2-Methylbut-2-enoyl-CoA. (S)-2-Methylbutanoyl-CoA + Acceptor <=> 2-Methylbut-2-enoyl-CoA + Reduced acceptor (R03172, EC 1.3.8.1, 1.3.8.7). Catalysed by butyryl-CoA dehydrogenase: GFC30_334; acyl-CoA dehydrogenase: GFC30_1306, GFC30_1610, GFC30_1945.
- 2-Methylbut-2-enoyl-CoA => (2S,3S)-3-Hydroxy-2-methylbutanoyl-CoA. (2S,3S)-3-Hydroxy-2-methylbutanoyl-CoA <=> 2-Methylbut-2-enoyl-CoA + H2O (R04204, EC 4.2.1.17). Catalysed by enoyl-CoA hydratase: GFC30_1763.
- 2-Methylacetoacetyl-CoA => Propanoyl-CoA + Acetyl-CoA. Propanoyl-CoA + Acetyl-CoA <=> CoA + 2-Methylacetoacetyl-CoA (R00927, EC 2.3.1.16). Catalysed by acetyl-CoA acyltransferase: GFC30_1614, GFC30_604.
- Acetyl-CoA <=> Acetoacetyl-CoA. 2 Acetyl-CoA <=> CoA + Acetoacetyl-CoA (R00238, EC 2.3.1.16, 2.3.1.9). Catalysed by acetyl-CoA C-acetyltransferase: GFC30_331; acetyl-CoA acyltransferase: GFC30_1614, GFC30_604.
- [Dihydrolipoyllysine-residue (2-methylpropanoyl)transferase] S-(2-methylpropanoyl)dihydrolipoyllysine => 2-Methylpropanoyl-CoA + Enzyme N6-(dihydrolipoyl)lysine. 2-Methylpropanoyl-CoA + Enzyme N6-(dihydrolipoyl)lysine <=> CoA + [Dihydrolipoyllysine-residue (2-methylpropanoyl)transferase] S-(2-methylpropanoyl)dihydrolipoyllysine (R02662, EC 2.3.1.168). Catalysed by 2-oxoisovalerate dehydrogenase E2 component (dihydrolipoyl transacylase): GFC30_1775, GFC30_2565.
- 2-Methylpropanoyl-CoA => 2-Methylprop-2-enoyl-CoA. 2-Methylpropanoyl-CoA + Acceptor <=> 2-Methylprop-2-enoyl-CoA + Reduced acceptor (R02661, EC 1.3.8.1, 1.3.8.7). Catalysed by butyryl-CoA dehydrogenase: GFC30_334; acyl-CoA dehydrogenase: GFC30_1306, GFC30_1610, GFC30_1945.
- 2-Methylprop-2-enoyl-CoA => (S)-3-Hydroxyisobutyryl-CoA. 2-Methylprop-2-enoyl-CoA + H2O <=> (S)-3-Hydroxyisobutyryl-CoA (R04224, EC 4.2.1.17). Catalysed by enoyl-CoA hydratase: GFC30_1763.
- (S)-Methylmalonate semialdehyde => Methylmalonate. (S)-Methylmalonate semialdehyde + NAD+ + H2O <=> Methylmalonate + NADH + H+ (R03869, EC 1.2.1.3). Catalysed by aldehyde dehydrogenase (NAD+): GFC30_1765, GFC30_736.
- 3-Methylcrotonyl-CoA <=> 3-Hydroxyisovaleryl-CoA. 3-Hydroxyisovaleryl-CoA <=> 3-Methylcrotonyl-CoA + H2O (R04137, EC 4.2.1.17). Catalysed by enoyl-CoA hydratase: GFC30_1763.
- Acetoacetate => Acetoacetyl-CoA. ATP + Acetoacetate + CoA <=> AMP + Diphosphate + Acetoacetyl-CoA (R01357, EC 6.2.1.16). Catalysed by acetoacetyl-CoA synthetase: GFC30_1795.
- L-Valine <=> 3-Methyl-2-oxobutanoic acid. L-Valine + 2-Oxoglutarate <=> 3-Methyl-2-oxobutanoic acid + L-Glutamate (R01214, EC 2.6.1.42). Catalysed by branched-chain amino acid aminotransferase: ilvE.
- L-Valine <=> 3-Methyl-2-oxobutanoic acid. L-Valine + H2O + NAD+ <=> 3-Methyl-2-oxobutanoic acid + Ammonia + NADH + H+ (R01434, EC 1.4.1.9). Catalysed by leucine dehydrogenase: ldh.
- 2-Methyl-3-oxopropanoate => Propanoyl-CoA. 2-Methyl-3-oxopropanoate + CoA + NAD+ <=> Propanoyl-CoA + CO2 + NADH + H+ (R00922, EC 1.2.1.27). Catalysed by malonate-semialdehyde dehydrogenase (acetylating) / methylmalonate-semialdehyde dehydrogenase: mmsA (GFC30_2205).
- L-Isoleucine => (S)-3-Methyl-2-oxopentanoic acid. L-Isoleucine + H2O + Oxygen <=> (S)-3-Methyl-2-oxopentanoic acid + Ammonia + Hydrogen peroxide (R02197, EC 1.4.3.2). Catalysed by L-amino-acid oxidase: GFC30_2310.
- L-Isoleucine <=> (S)-3-Methyl-2-oxopentanoic acid. L-Isoleucine + 2-Oxoglutarate <=> (S)-3-Methyl-2-oxopentanoic acid + L-Glutamate (R02199, EC 2.6.1.42). Catalysed by branched-chain amino acid aminotransferase: ilvE.
- L-3-Aminoisobutanoate <=> (S)-Methylmalonate semialdehyde. L-3-Aminoisobutanoate + 2-Oxoglutarate <=> (S)-Methylmalonate semialdehyde + L-Glutamate (R04188, EC 2.6.1.22). Catalysed by 4-aminobutyrate aminotransferase / (S)-3-amino-2-methylpropionate transaminase / 5-aminovalerate transaminase: gabT (GFC30_2776).
